# Chromatin organisation > nucleosome remodeling > SWI/SNF chromatin remodeling complexes > BAF-type modules > component GLTSCR

Organism: Hordeum vulgare
Source: MapMan bin assignment (PLAZA 5.0)

Genes assigned to this bin (3):
- Horvu_MOREX_5H01G189100
- Horvu_MOREX_2H01G421500
- Horvu_MOREX_5H01G189000

Identifier: 12.4.1.2.4
Parent bin: Chromatin organisation > nucleosome remodeling > SWI/SNF chromatin remodeling complexes > BAF-type modules
